# Lipid metabolism > galactolipid and sulfolipid biosynthesis

Organism: Oropetium thomaeum
Source: MapMan bin assignment (PLAZA 5.0)

Lipid metabolism > galactolipid and sulfolipid biosynthesis > phosphatidate phosphatase (1):
Ot_Chr5_g04868

Lipid metabolism > galactolipid and sulfolipid biosynthesis > monogalactosyldiacylglycerol synthase (MGD) (3):
Ot_Chr1_g04541, Ot_Chr2_gn33066, Ot_Chr9_gn39647

Lipid metabolism > galactolipid and sulfolipid biosynthesis > digalactosyldiacylglycerol synthase (DGD) (4):
Ot_Chr1_g11380, Ot_Chr4_g00502, Ot_Chr4_g00821, Ot_Chr6_g08642

Lipid metabolism > galactolipid and sulfolipid biosynthesis > plastidial UDP-glucose pyrophosphorylase (1):
Ot_Chr5_g04829

Lipid metabolism > galactolipid and sulfolipid biosynthesis > UDP-sulfoquinovose synthase (1):
Ot_Chr5_g05222

Lipid metabolism > galactolipid and sulfolipid biosynthesis > UDP-sulfoquinovose:DAG sulfoquinovosyltransferase (3):
Ot_Chr4_gn35121, Ot_Chr3_g07092, Ot_Chr6_gn37298

Identifier: 5.3
Parent bin: Lipid metabolism
Child terms with annotated genes: Lipid metabolism > galactolipid and sulfolipid biosynthesis > phosphatidate phosphatase (1); Lipid metabolism > galactolipid and sulfolipid biosynthesis > monogalactosyldiacylglycerol synthase (MGD) (3); Lipid metabolism > galactolipid and sulfolipid biosynthesis > digalactosyldiacylglycerol synthase (DGD) (4); Lipid metabolism > galactolipid and sulfolipid biosynthesis > plastidial UDP-glucose pyrophosphorylase (1); Lipid metabolism > galactolipid and sulfolipid biosynthesis > UDP-sulfoquinovose synthase (1); Lipid metabolism > galactolipid and sulfolipid biosynthesis > UDP-sulfoquinovose:DAG sulfoquinovosyltransferase (3)
